MapMan bin: Photosynthesis > photophosphorylation > cytochrome b6/f complex > assembly
Species: Amborella trichopoda
Database: MapMan bin assignment (PLAZA 5.0)
Identifier: 1.1.2.9
Parent bin: Photosynthesis > photophosphorylation > cytochrome b6/f complex
Child terms with annotated genes: Photosynthesis > photophosphorylation > cytochrome b6/f complex > assembly > CCB cytochrome b6 maturation system (system IV) (4); Photosynthesis > photophosphorylation > cytochrome b6/f complex > assembly > CCS cytochrome f/c6 maturation system (system II) (2); Photosynthesis > photophosphorylation > cytochrome b6/f complex > assembly > assembly factor (HCF153) (1); Photosynthesis > photophosphorylation > cytochrome b6/f complex > assembly > assembly factor (HCF222) (1); Photosynthesis > photophosphorylation > cytochrome b6/f complex > assembly > assembly factor (HCF164) (1); Photosynthesis > photophosphorylation > cytochrome b6/f complex > assembly > assembly factor (DAC) (1)

Photosynthesis > photophosphorylation > cytochrome b6/f complex > assembly > CCB cytochrome b6 maturation system (system IV) (4):
- ATR0757G107
- ATR0624G013
- ATR0618G369
- ATR0582G370

Photosynthesis > photophosphorylation > cytochrome b6/f complex > assembly > CCS cytochrome f/c6 maturation system (system II) (2):
- ATR0733G225
- ATR0751G163

Photosynthesis > photophosphorylation > cytochrome b6/f complex > assembly > assembly factor (HCF153) (1):
ATR0006G035

Photosynthesis > photophosphorylation > cytochrome b6/f complex > assembly > assembly factor (HCF222) (1):
ATR0559G319

Photosynthesis > photophosphorylation > cytochrome b6/f complex > assembly > assembly factor (HCF164) (1):
- ATR0733G088

Photosynthesis > photophosphorylation > cytochrome b6/f complex > assembly > assembly factor (DAC) (1):
ATR1096G089
